Cell cycle organisation > organelle division > plastid division > FtsZ prokaryotic-tubulin filaments > component FtsZ1
Petunia axillaris, MapMan bin assignment (PLAZA 5.0)

Identifier: 13.6.1.1.1
Parent bin: Cell cycle organisation > organelle division > plastid division > FtsZ prokaryotic-tubulin filaments

Genes assigned to this bin (1):
- Peaxi162Scf00235g00839
